# Photosynthesis > photophosphorylation > photosystem I > assembly and maintenance > assembly factor (PSA3)

Organism: Cucumis sativus L.
Source: MapMan bin assignment (PLAZA 5.0)

Genes assigned to this bin (1):
- CsaV3_3G042410

Identifier: 1.1.4.3.8
Parent bin: Photosynthesis > photophosphorylation > photosystem I > assembly and maintenance
